MapMan bin: Chromatin organisation > nucleosome remodeling > SWR1 chromatin remodeling complex > SWR1/NuA4-complexes shared module > component ARP4
Species: Durio zibethinus
Database: MapMan bin assignment (PLAZA 5.0)
Identifier: 12.4.4.7.1
Parent bin: Chromatin organisation > nucleosome remodeling > SWR1 chromatin remodeling complex > SWR1/NuA4-complexes shared module

Genes assigned to this bin (2):
- Duzib150G1369
- Duzib168G1916
